# Protein degradation > peptidase families > cysteine-type peptidase activities > SUMO-specific protease families > ULP2 protease

Organism: Arabidopsis thaliana
Source: MapMan bin assignment (Mercator4 X4, Ensembl Plants 39)

Genes assigned to this bin (2):
- AT1G09730 (Cysteine proteinases superfamily protein)
- AT4G33620 (Cysteine proteinases superfamily protein)

Identifier: 19.5.1.7.3
Parent bin: Protein degradation > peptidase families > cysteine-type peptidase activities > SUMO-specific protease families
